Pathway: Integrated stress response (ISR) signaling pathway - Streptomyces poriferorum
KEGG pathway spof04156
Organism: Streptomyces poriferorum (Prokaryotes > Bacteria > Actinomycetota > Streptomyces)
Genes are placed on KEGG's reference pathway by orthology. The organism may not use every step.
Class: Cellular Processes > Cell growth and death

Genes:
htpG (P8A21_07930): (GenBank) molecular chaperone HtpG [K04079]
P8A21_11975: tRNA-Ile [K14230]
P8A21_20845: tRNA-Met [K14230]
P8A21_23660: tRNA-Met [K14230]
P8A21_26710: tRNA-Met [K14230]
P8A21_26720: tRNA-Met [K14230]
P8A21_38390: tRNA-Met [K14230]
dnaK (P8A21_18525): (GenBank) molecular chaperone DnaK [K04043]
groL (P8A21_22010): (GenBank) chaperonin GroEL [K04077; EC 5.6.1.7]
groL (P8A21_24330): (GenBank) chaperonin GroEL [K04077; EC 5.6.1.7]
